Organism: Petunia axillaris
Source: MapMan bin assignment (PLAZA 5.0)

Genes assigned to this bin (2):
- Peaxi162Scf00037g00226
- Peaxi162Scf00471g00018

MapMan bin: Secondary metabolism > terpenoids > mevalonate pathway > mevalonate kinase
Identifier: 9.1.1.4
Parent bin: Secondary metabolism > terpenoids > mevalonate pathway
